A KEGG organism pathway
Organism: Saccharophagus degradans (Prokaryotes > Bacteria > other Gammaproteobacteria > Saccharophagus)
Derived from the reference map by orthology, which does not show that the pathway is active here.

Reaction sequence 1 (genes listed for only part of it)
(1) Pyruvate => (R)-2-Methylmalate. Reaction R07399. No gene is listed for this step.
(2) (R)-2-Methylmalate <=> 2-Methylmaleate. (R)-2-Methylmalate <=> 2-Methylmaleate + H2O (R03896, EC 4.2.1.35). Catalysed by 3-isopropylmalate/(R)-2-methylmalate dehydratase large subunit: Sde_2086; 3-isopropylmalate/(R)-2-methylmalate dehydratase small subunit: Sde_2085.
(3) 2-Methylmaleate <=> D-erythro-3-Methylmalate. 2-Methylmaleate + H2O <=> D-erythro-3-Methylmalate (R03898, EC 4.2.1.35). Catalysed by 3-isopropylmalate/(R)-2-methylmalate dehydratase large subunit: Sde_2086; 3-isopropylmalate/(R)-2-methylmalate dehydratase small subunit: Sde_2085.
(4) D-erythro-3-Methylmalate <=> 2-Oxobutanoate. 2-Oxobutanoate + CO2 + NADH + H+ <=> D-erythro-3-Methylmalate + NAD+ (R00994, EC 1.1.1.85). Catalysed by 3-isopropylmalate dehydrogenase: Sde_2084.

Further reactions
* Pyruvate => (S)-2-Acetolactate. (S)-2-Acetolactate + CO2 <=> 2 Pyruvate (R00226, EC 2.2.1.6). Catalysed by acetolactate synthase I/II/III large subunit: Sde_2544; acetolactate synthase I/III small subunit: Sde_2543.
* Itaconate <=> Itaconyl-CoA. ATP + Itaconate + CoA <=> ADP + Orthophosphate + Itaconyl-CoA (R02404, EC 6.2.1.5). Catalysed by succinyl-CoA synthetase alpha subunit: Sde_2102; succinyl-CoA synthetase beta subunit: Sde_2103.

Name of this pathway: C5-Branched dibasic acid metabolism - Saccharophagus degradans
KEGG pathway sde00660
Class: Metabolism > Carbohydrate metabolism
